# Nicotinate and nicotinamide metabolism - Agromyces archimandritae
KEGG pathway aarc00760
Organism: Agromyces archimandritae (Prokaryotes > Bacteria > Actinomycetota > Agromyces)
Genes are placed on KEGG's reference pathway by orthology. The organism may not use every step.
Class: Metabolism > Metabolism of cofactors and vitamins

NAD biosynthesis, aspartate => quinolinate => NAD (module M00115, complete in this genome):
1. L-Aspartate => Iminoaspartate. L-Aspartate + Oxygen <=> Iminoaspartate + Hydrogen peroxide (R00481, EC 1.4.3.16). Catalysed by L-aspartate oxidase: nadB (G127AT_13260).
2. Iminoaspartate => Quinolinate. Quinolinate + 2 H2O + Orthophosphate <=> Iminoaspartate + Glycerone phosphate (R04292, EC 2.5.1.72). Catalysed by quinolinate synthase: nadA (G127AT_13265).
3. Quinolinate => Nicotinate D-ribonucleotide. Nicotinate D-ribonucleotide + Diphosphate + CO2 <=> Quinolinate + 5-Phospho-alpha-D-ribose 1-diphosphate (R03348, EC 2.4.2.19). Catalysed by nicotinate-nucleotide pyrophosphorylase (carboxylating): G127AT_13255.
4. Nicotinate D-ribonucleotide <=> Deamino-NAD+. ATP + Nicotinate D-ribonucleotide <=> Diphosphate + Deamino-NAD+ (R03005, EC 2.7.7.18). Catalysed by nicotinate-nucleotide adenylyltransferase: nadD (G127AT_15855).
5. Deamino-NAD+ => NAD+. ATP + Deamino-NAD+ + Ammonia <=> AMP + Diphosphate + NAD+ (R00189, EC 6.3.1.5). Catalysed by NAD+ synthase: nadE (G127AT_14930).

Further reactions:
  Succinate semialdehyde => Succinate. Succinate semialdehyde + NAD+ + H2O <=> Succinate + NADH + H+ (R00713, EC 1.2.1.16). Catalysed by succinate-semialdehyde dehydrogenase / glutarate-semialdehyde dehydrogenase: G127AT_10065, G127AT_10195, G127AT_13405.
  Succinate semialdehyde => Succinate. Succinate semialdehyde + NADP+ + H2O <=> Succinate + NADPH + H+ (R00714, EC 1.2.1.16, 1.2.1.79). Catalysed by succinate-semialdehyde dehydrogenase / glutarate-semialdehyde dehydrogenase: G127AT_10065, G127AT_10195, G127AT_13405.
  Nicotinate D-ribonucleotide <=> Nicotinate. Nicotinate D-ribonucleotide + Diphosphate + ADP + Orthophosphate <=> Nicotinate + 5-Phospho-alpha-D-ribose 1-diphosphate + ATP + H2O + H+ (R01724, EC 6.3.4.21). Catalysed by nicotinate phosphoribosyltransferase: G127AT_13660.
  Nicotinate D-ribonucleotide => Nicotinate D-ribonucleoside. Nicotinate D-ribonucleotide + H2O <=> Nicotinate D-ribonucleoside + Orthophosphate (R03346, EC 3.1.3.5). Catalysed by 5'-nucleotidase: G127AT_06710.
  Nicotinate D-ribonucleoside <=> Nicotinate. Nicotinate D-ribonucleoside + Orthophosphate <=> Nicotinate + alpha-D-Ribose 1-phosphate + H+ (R02295, EC 2.4.2.1). Catalysed by purine-nucleoside phosphorylase: G127AT_03525.
  Deamino-NAD+ => Nicotinate D-ribonucleotide. Deamino-NAD+ + H2O <=> AMP + Nicotinate D-ribonucleotide (R03004, EC 3.6.1.22). Catalysed by NAD+ diphosphatase: nudC (G127AT_13495).
  Nicotinamide => Nicotinate. Nicotinamide + H2O <=> Nicotinate + Ammonia (R01268, EC 3.5.1.19). Catalysed by nicotinamidase/pyrazinamidase: G127AT_04055.
  NAD+ => Nicotinamide D-ribonucleotide. NAD+ + H2O <=> AMP + Nicotinamide D-ribonucleotide (R00103, EC 3.6.1.22). Catalysed by NAD+ diphosphatase: nudC.
  Nicotinamide D-ribonucleotide <=> NAD+. ATP + Nicotinamide D-ribonucleotide <=> Diphosphate + NAD+ (R00137, EC 2.7.7.18). Catalysed by nicotinate-nucleotide adenylyltransferase: nadD.
  NAD+ => NADP+. ATP + NAD+ <=> ADP + NADP+ (R00104, EC 2.7.1.23). Catalysed by NAD+ kinase: G127AT_01660, G127AT_08165.
  Nicotinamide D-ribonucleotide => Nicotinate D-ribonucleotide. Nicotinamide D-ribonucleotide + H2O <=> Nicotinate D-ribonucleotide + Ammonia (R02322, EC 3.5.1.42). Catalysed by nicotinamide-nucleotide amidase: G127AT_01920.
  Nicotinamide D-ribonucleotide => Nicotinamide-beta-riboside. Nicotinamide D-ribonucleotide + H2O <=> Nicotinamide-beta-riboside + Orthophosphate (R02323, EC 3.1.3.5). Catalysed by 5'-nucleotidase: G127AT_06710.
  Nicotinamide-beta-riboside <=> Nicotinamide. Nicotinamide-beta-riboside + Orthophosphate <=> Nicotinamide + alpha-D-Ribose 1-phosphate (R02294, EC 2.4.2.1). Catalysed by purine-nucleoside phosphorylase: G127AT_03525.

Modules complete in this genome:
  NAD biosynthesis, aspartate => quinolinate => NAD (M00115)
